# Arginine biosynthesis - Necator americanus (New World hookworm)
KEGG pathway nai00220
Organism: Necator americanus (New World hookworm) (Eukaryotes > Animals > other Ecdysozoa > Nematodes)
Projected from a reference pathway through KEGG orthologs, so not all of it need apply to this organism.
Class: Metabolism > Amino acid metabolism

## Reactions
Ammonia => L-Glutamine. ATP + L-Glutamate + Ammonia <=> ADP + Orthophosphate + L-Glutamine (R00253, EC 6.3.1.2). Catalysed by glutamine synthetase: NECAME_05025, NECAME_09453, NECAME_09455.
L-Glutamine => Carbamoyl phosphate. 2 ATP + L-Glutamine + HCO3- + H2O <=> 2 ADP + Orthophosphate + L-Glutamate + Carbamoyl phosphate (R00575, EC 6.3.5.5). Catalysed by carbamoyl-phosphate synthase / aspartate carbamoyltransferase / dihydroorotase: NECAME_08218.
L-Arginine => CO2 + Ammonia. L-Arginine + 2 H2O <=> L-Ornithine + CO2 + 2 Ammonia (R13308, EC 3.5.3.27). Catalysed by arginine dihydrolase: NECAME_00029, NECAME_10303.
N-Acetylornithine => L-Ornithine. N-Acetylornithine + H2O <=> Acetate + L-Ornithine (R00669, EC 3.5.1.14). Catalysed by aminoacylase: NECAME_02060, NECAME_15660.
L-Glutamate <=> Ammonia. L-Glutamate + NAD+ + H2O <=> 2-Oxoglutarate + Ammonia + NADH + H+ (R00243, EC 1.4.1.3). Catalysed by glutamate dehydrogenase (NAD(P)+): NECAME_04011, NECAME_04012.
L-Glutamate <=> Ammonia. L-Glutamate + NADP+ + H2O <=> 2-Oxoglutarate + Ammonia + NADPH + H+ (R00248, EC 1.4.1.3). Catalysed by glutamate dehydrogenase (NAD(P)+): NECAME_04011, NECAME_04012.
L-Glutamine => Ammonia. L-Glutamine + H2O <=> L-Glutamate + Ammonia (R00256, EC 3.5.1.2, 6.3.5.5). Catalysed by glutaminase: NECAME_02128, NECAME_03895; carbamoyl-phosphate synthase / aspartate carbamoyltransferase / dihydroorotase: NECAME_08218.
2-Oxoglutarate => L-Glutamate. L-Alanine + 2-Oxoglutarate <=> Pyruvate + L-Glutamate (R00258, EC 2.6.1.2). Catalysed by alanine transaminase: NECAME_16670.
2-Oxoglutarate => L-Glutamate. L-Aspartate + 2-Oxoglutarate <=> Oxaloacetate + L-Glutamate (R00355, EC 2.6.1.1). Catalysed by aspartate aminotransferase, cytoplasmic: NECAME_13215; aspartate aminotransferase, mitochondrial: NECAME_00234.

## Compounds on the reference map, across all species
CO2; Ammonia; L-Glutamate; 2-Oxoglutarate; L-Aspartate; L-Arginine; L-Glutamine; L-Ornithine; Urea; Fumarate; Carbamoyl phosphate; HCO3-; L-Citrulline; N-Acetylornithine; N-Acetyl-L-glutamate; Urea-1-carboxylate; N-Acetyl-L-glutamate 5-semialdehyde; N-(L-Arginino)succinate; N-Acetyl-L-glutamate 5-phosphate; N-Acetyl-L-citrulline; LysW-L-glutamate; LysW-L-glutamyl 5-phosphate; LysW-L-glutamate 5-semialdehyde; LysW-L-ornithine

## Related pathways
Citrate cycle (TCA cycle); Pyrimidine metabolism; Alanine, aspartate and glutamate metabolism; Arginine and proline metabolism; D-Amino acid metabolism; Nitrogen metabolism
